Taurine biosynthesis in Suricata suricatta

Class: Organosulfur biosynthesis. Proteins placed by automatic annotation (unreviewed entries).

Sub-pathway: hypotaurine from L-cysteine
Step 1 of 2: cysteine dioxygenase (EC 1.13.11.20). Genes: CDO1 (A0A673STZ1)
  L-cysteine + O2 = 3-sulfino-L-alanine + H(+) [RHEA:20441]
